Organism: Actinobacillus porcitonsillarum. Proteins placed by automatic annotation (unreviewed entries).

Sub-pathway: 1-deoxy-D-xylulose 5-phosphate from D-glyceraldehyde 3-phosphate and pyruvate
Step 1 of 1: 1-deoxy-D-xylulose-5-phosphate synthase (EC 2.2.1.7). Genes: dxs (DDU33_08905, A0A2U8FKT6)
  D-glyceraldehyde 3-phosphate + pyruvate + H(+) = 1-deoxy-D-xylulose 5-phosphate + CO2 [RHEA:12605]

Pathway: 1-deoxy-D-xylulose 5-phosphate biosynthesis (metabolic intermediate biosynthesis) in Actinobacillus porcitonsillarum.
